External stimuli response > symbiont > common symbiotic signalling pathway (CSSP) > transcription factor (NIN)
Spirodela polyrhiza, MapMan bin assignment (MapMan store resource 545)

Identifier: 26.10.1.8
Parent bin: External stimuli response > symbiont > common symbiotic signalling pathway (CSSP)

Genes assigned to this bin (4):
spipo17g0032300, spipo11g0046200, spipo14g0026000, spipo13g0014600
